# Bacterial secretion system - Herbaspirillum huttiense
KEGG pathway hhf03070
Organism: Herbaspirillum huttiense (Prokaryotes > Bacteria > Betaproteobacteria > Herbaspirillum)
Projected from a reference pathway through KEGG orthologs, so not all of it need apply to this organism.
Only part of this genome's gene assignments is listed here.
Class: Environmental Information Processing > Membrane transport

[Genes]
gspG (E2K99_01215): general secretion pathway protein G [K02456]
secA (E2K99_01830): preprotein translocase subunit SecA [K03070; EC 7.4.2.8]
secB (E2K99_01060): preprotein translocase subunit SecB [K03071]
secD (E2K99_06055): preprotein translocase subunit SecD [K03072]
secE (E2K99_00705): preprotein translocase subunit SecE [K03073]
secF (E2K99_06060): preprotein translocase subunit SecF [K03074]
secG (E2K99_08930): preprotein translocase subunit SecG [K03075]
secY (E2K99_00880): preprotein translocase subunit SecY [K03076]
E2K99_02135: signal recognition particle protein [K03106; EC 3.6.5.4]
ftsY (E2K99_21475): fused signal recognition particle receptor [K03110]
tatA (E2K99_21165): sec-independent protein translocase protein TatA [K03116]
tatB (E2K99_21160): sec-independent protein translocase protein TatB [K03117]
tatC (E2K99_21155): sec-independent protein translocase protein TatC [K03118]
yajC (E2K99_06050): preprotein translocase subunit YajC [K03210]
yidC (E2K99_22370): YidC/Oxa1 family membrane protein insertase [K03217]
E2K99_22785: type I secretion system permease/ATPase [K11004]
tssM (E2K99_20965): type VI secretion system protein ImpL [K11891]
tssJ (E2K99_21055): type VI secretion system protein VasD [K11906]
tssH (E2K99_21015): type VI secretion system protein VasG [K11907]
